Organism: Adhaeribacter radiodurans KUDC8001, genome GCF_014075995.1 (Bacteroidota); 3 of 4 orthologous groups of one pathway present.

- SerA, Phosphoglycerate dehydrogenase (COG0111; EC 1.1.1.95): HUW48_RS05825 (WP_182414784.1, 630 aa), HUW48_RS07530 (WP_182415091.1, 317 aa), HUW48_RS18650 (WP_182412377.1, 310 aa)
  (2R)-3-phosphoglycerate + NAD(+) = 3-phosphooxypyruvate + NADH + H(+)
- SerB, Phosphoserine phosphatase (COG0560; EC 3.1.3.3): HUW48_RS05825 (WP_182414784.1, 630 aa)
  (1) O-phospho-L-serine + H2O = L-serine + phosphate. (2) O-phospho-D-serine + H2O = D-serine + phosphate
- GlyA, Glycine/serine hydroxymethyltransferase (COG0112; EC 2.1.2.1): HUW48_RS24300 (WP_182413396.1, 424 aa)
  (6R)-5,10-methylene-5,6,7,8-tetrahydrofolate + glycine + H2O = (6S)-5,6,7,8-tetrahydrofolate + L-serine
Not found in this genome: SerC (COG1932)

Pathway or system: Serine biosynthesis.
